Organism: Halobacteriovorax marinus SJ. Proteins placed by automatic annotation (unreviewed entries).

Sub-pathway: (S)-3-hydroxy-3-methylglutaryl-CoA from (R)-mevalonate
Step 1 of 1: hydroxymethylglutaryl-CoA reductase (EC 1.1.1.88). Genes: mvaA (BMS_1477, E1X0A7)
  (R)-mevalonate + 2 NAD(+) + CoA = (3S)-3-hydroxy-3-methylglutaryl-CoA + 2 NADH + 2 H(+) [RHEA:14833]

Pathway: (R)-mevalonate degradation (metabolic intermediate metabolism) in Halobacteriovorax marinus SJ.
